Nucleotide metabolism

Organism: Quercus lobata
Source: Plant Reactome R-QLO-5655149; GO: nucleotide metabolic process (GO:0009117)

Inferred computationally, by protein orthology, from the curated rice pathway; names of forms and residue numbers follow that pathway's proteins.

Part of: Metabolism and regulation
Contains the pathways:
- PRPP biosynthesis I
- Ureide biosynthesis

Genes (sub-pathways included) (8): LOC115963338, LOC115975629, LOC115986974, LOC115987248, PRS3, QL04p024264, QL04p047894, QL08p044210